Tricarboxylic acid cycle in Hymenobacter oligotrophus

Class: Carbohydrate metabolism. Proteins placed by automatic annotation (unreviewed entries).

Sub-pathway: (S)-malate from fumarate
Step 1 of 1: fumarate hydratase (EC 4.2.1.2). Genes: fumC (D3Y59_13115, A0A3B7RA17)
  (S)-malate = fumarate + H2O [RHEA:12460]

Sub-pathway: oxaloacetate from (S)-malate (quinone route)
Step 1 of 1: malate dehydrogenase (quinone) (EC 1.1.5.4). Genes: mqo (D3Y59_06995, A0A3B7R007)
  (S)-malate + a quinone = a quinol + oxaloacetate [RHEA:46012]

Sub-pathway: isocitrate from oxaloacetate
Step 1 of 2: citrate synthase (unknown stereospecificity) (EC 2.3.3.16); citrate (Si)-synthase (EC 2.3.3.1). Genes: D3Y59_04820 (A0A3B7RA21)
  oxaloacetate + acetyl-CoA + H2O = citrate + CoA + H(+) [RHEA:16845]
Step 2 of 2: aconitate hydratase (EC 4.2.1.3). Genes: D3Y59_07685 (A0A3B7QV53)
  citrate = D-threo-isocitrate [RHEA:10336]

Sub-pathway: succinate from succinyl-CoA (ligase route)
Step 1 of 1: succinate--CoA ligase (ADP-forming) (EC 6.2.1.5); succinate--CoA ligase (GDP-forming) (EC 6.2.1.4). Genes: sucC (D3Y59_07475, A0A3B7R0M9), sucD (D3Y59_09750, A0A3B7R1U4)
  succinate + ATP + CoA = succinyl-CoA + ADP + phosphate [RHEA:17661]
  GTP + succinate + CoA = succinyl-CoA + GDP + phosphate [RHEA:22120]
